# Map2k4
Organism: Rattus norvegicus (translated from human by orthology)
Modification: phosphorylation
Evidence: text mining, prediction, high-throughput screens or automatic expansion of pathway diagrams; not curated as such by hand; the effect may be indirect

Proteins and sites reported downstream:
- Ar: Ser633 [REACH; PMID 21820033, 24424504]
- Mapk12: Thr183 [PhosphoNetworks]
- Mdm4: Ser342 [PhosphoNetworks]
- Prkcd: Thr505 [NCI-PID; PMID 11335711]
- Stat3: Ser727 [REACH; PMID 19997066, 24662938]